# Ubiquinone and other terpenoid-quinone biosynthesis - Paramacrobiotus metropolitanus
KEGG pathway pmeo00130
Organism: Paramacrobiotus metropolitanus (Eukaryotes > Animals > other Ecdysozoa > Tardigrades)
Projected from a reference pathway through KEGG orthologs, so not all of it need apply to this organism.
Only part of this genome's gene assignments is listed here.
Class: Metabolism > Metabolism of cofactors and vitamins

[Ubiquinone biosynthesis, eukaryotes, 4-hydroxybenzoate + polyprenyl-PP => ubiquinone (module M00128, complete in this genome)]
1) 4-Hydroxybenzoate + all-trans-Polyprenyl diphosphate => 4-Hydroxy-3-polyprenylbenzoate. all-trans-Polyprenyl diphosphate + 4-Hydroxybenzoate <=> 4-Hydroxy-3-polyprenylbenzoate + Diphosphate (R05000, EC 2.5.1.39). Catalysed by 4-hydroxybenzoate polyprenyltransferase: 129601598.
2) 4-Hydroxy-3-polyprenylbenzoate => 3,4-Dihydroxy-5-polyprenylbenzoate. 4-Hydroxy-3-polyprenylbenzoate + 2 Reduced [2Fe-2S] ferredoxin + Oxygen + 2 H+ <=> 3,4-Dihydroxy-5-polyprenylbenzoate + 2 Oxidized [2Fe-2S] ferredoxin + H2O (R08770, EC 1.14.15.45). Catalysed by 4-hydroxy-3-polyprenylbenzoate 5-hydroxylase / 2-methoxy-6-polyprenylphenol 4-hydroxylase: 129587403.
3) 3,4-Dihydroxy-5-polyprenylbenzoate => 3-Methoxy-4-hydroxy-5-polyprenylbenzoate. Reaction R08771.
4) 3-Methoxy-4-hydroxy-5-polyprenylbenzoate => 2-Polyprenyl-6-methoxyphenol. 3-Methoxy-4-hydroxy-5-polyprenylbenzoate <=> 2-Polyprenyl-6-methoxyphenol + CO2 (R08772, EC 4.1.1.130). Catalysed by 4-hydroxy-3-methoxy-5-polyprenylbenzoate decarboxylase: 129591698.
5) 2-Polyprenyl-6-methoxyphenol => 2-Methoxy-6-all-trans-polyprenyl-1,4-benzoquinol. 2-Polyprenyl-6-methoxyphenol + 2 Reduced [2Fe-2S] ferredoxin + Oxygen + 2 H+ <=> 2-Methoxy-6-all-trans-polyprenyl-1,4-benzoquinol + 2 Oxidized [2Fe-2S] ferredoxin + H2O (R13426, EC 1.14.15.46). Catalysed by 4-hydroxy-3-polyprenylbenzoate 5-hydroxylase / 2-methoxy-6-polyprenylphenol 4-hydroxylase: 129587403.
6) 2-Methoxy-6-all-trans-polyprenyl-1,4-benzoquinol => 5-Methoxy-2-methyl-3-(all-trans-polyprenyl)benzene-1,4-diol. S-Adenosyl-L-methionine + 2-Methoxy-6-all-trans-polyprenyl-1,4-benzoquinol <=> S-Adenosyl-L-homocysteine + 5-Methoxy-2-methyl-3-(all-trans-polyprenyl)benzene-1,4-diol (R09737, EC 2.1.1.201). Catalysed by 2-methoxy-6-polyprenyl-1,4-benzoquinol methylase: 129598433.
7) 5-Methoxy-2-methyl-3-(all-trans-polyprenyl)benzene-1,4-diol <=> 2-Polyprenyl-3-methyl-6-methoxy-1,4-benzoquinone. Reaction R13456.
8) 2-Polyprenyl-3-methyl-6-methoxy-1,4-benzoquinone => 2-Polyprenyl-3-methyl-5-hydroxy-6-methoxy-1,4-benzoquinone. 2-Polyprenyl-3-methyl-6-methoxy-1,4-benzoquinone + NADH + Oxygen <=> 2-Polyprenyl-3-methyl-5-hydroxy-6-methoxy-1,4-benzoquinone + NAD+ + H2O (R13408, EC 1.14.13.253). Catalysed by 3-demethoxyubiquinone 3-hydroxylase (NADH): 129580970.
9) 2-Polyprenyl-3-methyl-5-hydroxy-6-methoxy-1,4-benzoquinone <=> Ubiquinone. Reaction R08781.

[Further reactions]
5-Methoxy-2-methyl-3-(all-trans-polyprenyl)benzene-1,4-diol => 3-Demethylubiquinol. 5-Methoxy-2-methyl-3-(all-trans-polyprenyl)benzene-1,4-diol + Reduced acceptor + Oxygen <=> 3-Demethylubiquinol + Acceptor + H2O (R12067, EC 1.14.99.60). Catalysed by 3-demethoxyubiquinol 3-hydroxylase: 129580970.
Phylloquinol => Vitamin K1 epoxide. Gla protein + Vitamin K1 epoxide + H2O <=> Gla protein precursor + Phylloquinol + CO2 + Oxygen (R05144, EC 4.1.1.90). Catalysed by vitamin K-dependent gamma-carboxylase: 129597747.
Vitamin K1 epoxide => Phylloquinone. Phylloquinone + Oxidized dithiothreitol + H2O <=> Vitamin K1 epoxide + Dithiothreitol (R03511, EC 1.17.4.4). Catalysed by vitamin-K-epoxide reductase (warfarin-sensitive): 129595072.
Links 2-Polyprenyl-3-methyl-6-methoxy-1,4-benzoquinone and 2-Polyprenyl-3-methyl-5-hydroxy-6-methoxy-1,4-benzoquinone. 2-Polyprenyl-3-methyl-6-methoxy-1,4-benzoquinone + Reduced acceptor + Oxygen <=> 2-Polyprenyl-3-methyl-5-hydroxy-6-methoxy-1,4-benzoquinone + Acceptor + H2O (R08775, EC 1.14.13.-). Catalysed by 3-demethoxyubiquinol 3-hydroxylase: 129580970.
Menaquinol => 2,3-Epoxymenaquinone. 2,3-Epoxymenaquinone + Gla protein + H2O <=> Menaquinol + Gla protein precursor + CO2 + Oxygen (R09991, EC 4.1.1.90). Catalysed by vitamin K-dependent gamma-carboxylase: 129597747.
2,3-Epoxymenaquinone => Menaquinone. 2,3-Epoxymenaquinone + Dithiothreitol <=> Menaquinone + Oxidized dithiothreitol + H2O (R09992, EC 1.17.4.4). Catalysed by vitamin-K-epoxide reductase (warfarin-sensitive): 129595072.
L-Tyrosine => 3-(4-Hydroxyphenyl)pyruvate. L-Tyrosine + 2-Oxoglutarate <=> 3-(4-Hydroxyphenyl)pyruvate + L-Glutamate (R00734, EC 2.6.1.5). Catalysed by tyrosine aminotransferase: 129580611.
3-(4-Hydroxyphenyl)pyruvate => Homogentisate. 3-(4-Hydroxyphenyl)pyruvate + Oxygen <=> Homogentisate + CO2 (R02521, EC 1.13.11.27). Catalysed by 4-hydroxyphenylpyruvate dioxygenase: 129596096.
2-Polyprenyl-6-methoxyphenol + Oxygen <=> 2-Polyprenyl-6-methoxy-1,4-benzoquinone + H2O (R08773, EC 1.14.13.-). Catalysed by 4-hydroxy-3-polyprenylbenzoate 5-hydroxylase / 2-methoxy-6-polyprenylphenol 4-hydroxylase: 129587403.
2-Polyprenyl-6-methoxy-1,4-benzoquinone + S-Adenosyl-L-methionine <=> 2-Polyprenyl-3-methyl-6-methoxy-1,4-benzoquinone + S-Adenosyl-L-homocysteine (R08774). Catalysed by 2-methoxy-6-polyprenyl-1,4-benzoquinol methylase: 129598433.

[Modules complete in this genome]
Ubiquinone biosynthesis, eukaryotes, 4-hydroxybenzoate + polyprenyl-PP => ubiquinone (M00128)
